Organism: Chitinibacter fontanus. Proteins placed by automatic annotation (unreviewed entries).

Sub-pathway: 4-methyl-5-(2-phosphoethyl)-thiazole from 5-(2-hydroxyethyl)-4-methylthiazole
Step 1 of 1: hydroxyethylthiazole kinase (EC 2.7.1.50). Genes: thiM (HZU75_00835, A0A7D5V7L2)
  5-(2-hydroxyethyl)-4-methylthiazole + ATP = 4-methyl-5-(2-phosphooxyethyl)-thiazole + ADP + H(+) [RHEA:24212]

Sub-pathway: thiamine phosphate from 4-amino-2-methyl-5-diphosphomethylpyrimidine and 4-methyl-5-(2-phosphoethyl)-thiazole
Step 1 of 1: thiamine phosphate synthase (EC 2.5.1.3). Genes: thiE (HZU75_00830, A0A7D5V6X1)
  4-methyl-5-(2-phosphooxyethyl)-thiazole + 4-amino-2-methyl-5-(diphosphooxymethyl)pyrimidine + H(+) = thiamine phosphate + diphosphate [RHEA:22328]
  2-(2-carboxy-4-methylthiazol-5-yl)ethyl phosphate + 4-amino-2-methyl-5-(diphosphooxymethyl)pyrimidine + 2 H(+) = thiamine phosphate + CO2 + diphosphate [RHEA:47848]
  2-[(2R,5Z)-2-carboxy-4-methylthiazol-5(2H)-ylidene]ethyl phosphate + 4-amino-2-methyl-5-(diphosphooxymethyl)pyrimidine + 2 H(+) = thiamine phosphate + CO2 + diphosphate [RHEA:47844]

Sub-pathway: thiamine diphosphate from thiamine phosphate
Step 1 of 1: thiamine-phosphate kinase (EC 2.7.4.16). Genes: thiL (HZU75_16695, A0A7D5ZJT9)
  thiamine phosphate + ATP = thiamine diphosphate + ADP [RHEA:15913]

Not placed at a step:
Member: phosphomethylpyrimidine synthase (EC 4.1.99.17). Genes: thiC (HZU75_02610, A0A7D5Z0W4)
  5-amino-1-(5-phospho-beta-D-ribosyl)imidazole + S-adenosyl-L-methionine = 4-amino-2-methyl-5-(phosphooxymethyl)pyrimidine + CO + 5'-deoxyadenosine + formate + L-methionine + 3 H(+) [RHEA:24840]
Member: thiazole synthase (EC 2.8.1.10). Genes: thiG (HZU75_03490, A0A7D5ZAT9)
  [ThiS sulfur-carrier protein]-C-terminal-Gly-aminoethanethioate + 2-iminoacetate + 1-deoxy-D-xylulose 5-phosphate = [ThiS sulfur-carrier protein]-C-terminal Gly-Gly + 2-[(2R,5Z)-2-carboxy-4-methylthiazol-5(2H)-ylidene]ethyl phosphate + 2 H2O + H(+) [RHEA:26297]
Other members. Genes: thiD (HZU75_00825, A0A7D5V7B0), HZU75_07850 (A0A7D5ZC01)

Pathway: thiamine diphosphate biosynthesis (cofactor biosynthesis) in Chitinibacter fontanus.
